Organism: Helianthus annuus
Source: MapMan bin assignment (PLAZA 5.0)

Genes assigned to this bin (5):
HanXRQChr16g0505651, HanXRQChr09g0268941, HanXRQChr16g0508511, HanXRQChr10g0307041, HanXRQChr04g0128011

MapMan bin: Protein modification > phosphorylation > TKL protein kinase superfamily > protein kinase (LRR-XIV)
Identifier: 18.4.1.14
Parent bin: Protein modification > phosphorylation > TKL protein kinase superfamily
